Gut microbiome atlas model msp_0269: Histidine metabolism
Organism: unclassified Clostridiales 5 (metagenomic species pangenome msp_0269)
9 reactions.
The model file names no subsystems; reactions are grouped by the subsystem or pathway that their identifiers have in BiGG, VMH, KEGG or MetaCyc, so a group may be only a fragment of its pathway.

- ATP + PRPP => PPi + Phosphoribosyl-ATP in the cytosol. 1-(5-Phospho-D-ribosyl)-ATP:pyrophosphate phosphoribosyl-transferase (EC 2.4.2.17), no gene assigned.
- ATP + beta-Alanine + L-Histidine => PPi + AMP + Carnosine in the cytosol. L-Histidine:beta-alanine ligase (AMP-forming) (EC 6.3.2.11), no gene assigned.
- H2O + 4-Imidazolone-5-propanoate => N-Formimino-L-glutamate in the cytosol. 4-imidazolone-5-propanoate amidohydrolase (EC 3.5.2.7), no gene assigned.
- L-Glutamate + 5-Formiminotetrahydrofolate <=> Tetrahydrofolate + N-Formimino-L-glutamate in the cytosol. 5-Formiminotetrahydrofolate:L-glutamate N-formiminotransferase (EC 2.1.2.5), no gene assigned.
- H2O + L-histidinol-phosphate => Phosphate + H+ + L-Histidinol in the cytosol. L-Histidinol-phosphate phosphohydrolase (EC 3.1.3.15), no gene assigned.
- 2-Oxoglutarate + L-histidinol-phosphate <=> L-Glutamate + imidazole acetol-phosphate in the cytosol. 5-Amino-2-oxopentanoate:2-oxoglutarate aminotransferase (EC 2.6.1.9), no gene assigned.
- ATP + beta-Alanine + 1-Methylhistidine => PPi + AMP + Anserine in the cytosol. N(pai)-Methyl-L-histidine:beta-alanine ligase (AMP-forming) (EC 3.4.13.20, 6.3.2.11), no gene assigned.
- L-Glutamine + phosphoribulosylformimino-AICAR-phosphate => L-Glutamate + H+ + D-erythro-imidazol-glycerol-phosphate + AICAR in the cytosol. Imidazole-glycerol-3-phosphate synthase (EC 2.4.2.-, 4.1.3.-, 4.3.2.10), no gene assigned.
- D-erythro-imidazol-glycerol-phosphate => H2O + imidazole acetol-phosphate in the cytosol. D-erythro-1-(Imidazol-4-yl)glycerol 3-phosphate hydro-lyase (EC 4.2.1.19), no gene assigned.